Organism: Sulfitobacter alexandrii. Proteins placed by automatic annotation (unreviewed entries).

Sub-pathway: phosphatidylethanolamine from CDP-diacylglycerol
Step 2 of 2: phosphatidylserine decarboxylase (EC 4.1.1.65). Genes: psd (BOO69_08470, A0A1J0WH33)
  a 1,2-diacyl-sn-glycero-3-phospho-L-serine + H(+) = a 1,2-diacyl-sn-glycero-3-phosphoethanolamine + CO2 [RHEA:20828]

Pathway: phosphatidylethanolamine biosynthesis (phospholipid metabolism) in Sulfitobacter alexandrii.
